Glutathione metabolism in Streptomyces tirandamycinicus

Class: Sulfur metabolism. Proteins placed by automatic annotation (unreviewed entries).

Member: gamma-glutamyltransferase (EC 2.3.2.2); glutathione gamma-glutamate hydrolase (EC 3.4.19.13). Genes: ggt (DDW44_26155, A0A2S1SZP3)
  an N-terminal (5-L-glutamyl)-[peptide] + an alpha-amino acid = 5-L-glutamyl amino acid + an N-terminal L-alpha-aminoacyl-[peptide] [RHEA:23904]
  glutathione + H2O = L-cysteinylglycine + L-glutamate [RHEA:28807]
  an S-substituted glutathione + H2O = an S-substituted L-cysteinylglycine + L-glutamate [RHEA:59468]
